Phosphatidylglycerol biosynthesis in Liquorilactobacillus sucicola DSM 21376 = JCM 15457

Class: Phospholipid metabolism. Proteins placed by automatic annotation (unreviewed entries).

Sub-pathway: phosphatidylglycerol from CDP-diacylglycerol
Step 1 of 2: CDP-diacylglycerol--glycerol-3-phosphate 1-phosphatidyltransferase (EC 2.7.8.5). Genes: FD15_GL001218 (A0A023CVN2)
  a CDP-1,2-diacyl-sn-glycerol + sn-glycerol 3-phosphate = a 1,2-diacyl-sn-glycero-3-phospho-(1'-sn-glycero-3'-phosphate) + CMP + H(+) [RHEA:12593]
